Thermus thermophilus SG0.5JP17-16

Carbohydrate-active enzymes of this genome, by CAZy family (locus or protein name [GenBank protein]).
Taxonomy ID: 762633
Lineage: cellular organisms; Bacteria; Thermotogati; Deinococcota; Deinococci; Thermales; Thermaceae; Thermus; Thermus thermophilus
Glycoside Hydrolases (GH) in 14 proteins; GlycosylTransferases (GT) in 27 proteins; Carbohydrate Esterases (CE) in 3 proteins; Carbohydrate-Binding Modules (CBM) in 1 proteins

GH1 (1): Ththe16_2282 [AEG34643.1]
GH13 (4): Ththe16_1666 [AEG34061.1]; Ththe16_0476 [AEG32905.1]; Ththe16_1581 [AEG33978.1]; Ththe16_0482 [AEG32911.1]
GH23 (2): Ththe16_1484 [AEG33886.1]; Ththe16_2015 [AEG34404.1]
GH36 (1): Ththe16_2262 [AEG34625.1]
GH42 (1): Ththe16_2261 [AEG34624.1]
GH57 (1): Ththe16_1904 [AEG34296.1]
GH63 (1): Ththe16_0996 [AEG33412.1]
GH77 (1): Ththe16_1275 [AEG33678.1]
GH130 (1): Ththe16_0511 [AEG32939.1]
GH176 (1): Ththe16_2169 [AEG34541.1]
GT2 (6): Ththe16_0885 [AEG33302.1]; Ththe16_0883 [AEG33300.1]; Ththe16_0649 [AEG33070.1]; Ththe16_0650 [AEG33071.1]; Ththe16_0859 [AEG33276.1]; Ththe16_2270 [AEG34633.1]
GT4 (10): Ththe16_1119 [AEG33528.1]; Ththe16_0884 [AEG33301.1]; Ththe16_0887 [AEG33304.1]; Ththe16_0973 [AEG33390.1]; Ththe16_0974 [AEG33391.1]; Ththe16_0975 [AEG33392.1]; Ththe16_1767 [AEG34162.1]; Ththe16_1769 [AEG34164.1]; Ththe16_0646 (fragment) [AEG33067.1]; Ththe16_0647 (fragment) [AEG33068.1]
GT5 (1): Ththe16_0361 [AEG32791.1]
GT20 (1): Ththe16_0478 [AEG32907.1]
GT26 (3): Ththe16_0421 [AEG32851.1]; Ththe16_0976 [AEG33393.1]; Ththe16_0980 [AEG33396.1]
GT28 (1): Ththe16_1094 [AEG33503.1]
GT35 (1): Ththe16_1186 [AEG33593.1]
GT51 (1): Ththe16_1197 [AEG33603.1]
GT55 (1): Ththe16_0950 [AEG33367.1]
GT119 (2): Ththe16_1256 [AEG33659.1]; Ththe16_1093 [AEG33502.1]
CE4 (1): Ththe16_0881 [AEG33298.1]
CE9 (1): Ththe16_2301 [AEG34661.1]
CE14 (1): Ththe16_1216 [AEG33621.1]
CBM50+CBM50 (1): Ththe16_0118 [AEG32555.1]